# Glycosphingolipid biosynthesis - ganglio series - Calliphora vicina (urban bluebottle blowfly)
KEGG pathway cvj00604
Organism: Calliphora vicina (urban bluebottle blowfly) (Eukaryotes > Animals > Insects > Diptera)
Projected from a reference pathway through KEGG orthologs, so not all of it need apply to this organism.
Only part of this genome's gene assignments is listed here.
Class: Metabolism > Glycan biosynthesis and metabolism

## Reactions
  GM2 => GM3. GM2 + H2O <=> GM3 + N-Acetyl-D-galactosamine (R06004, EC 3.2.1.52). Catalysed by hexosaminidase: 135952090, Hexo1 (135956095), Hexo2 (135956299).

## Other genes on the map
  135954970: MFS transporter, PAT family, solute carrier family 33 (acetyl-CoA transportor), member 1 [K03372; EC 2.3.1.-]
